A KEGG organism pathway
Organism: Streptococcus mutans NN2025 (serotype c) (Prokaryotes > Bacteria > Bacilli > Streptococcus)
Derived from the reference map by orthology, which does not show that the pathway is active here.

Reactions:
Oxaloacetate + Propanoyl-CoA <=> 2-Methylcitrate. 2-Methylcitrate + CoA <=> Propanoyl-CoA + Oxaloacetate + H2O (R00931, EC 2.3.3.5). Catalysed by 2-methylcitrate synthase: citZ (SmuNN2025_1320).
(Z)-But-2-ene-1,2,3-tricarboxylate <=> (2S,3R)-3-Hydroxybutane-1,2,3-tricarboxylate. (2S,3R)-3-Hydroxybutane-1,2,3-tricarboxylate <=> (Z)-But-2-ene-1,2,3-tricarboxylate + H2O (R04425, EC 4.2.1.99). Catalysed by aconitate hydratase A / 2-methylisocitrate dehydratase: citB (SmuNN2025_1321).
Propanoyl phosphate <=> Propanoyl-CoA. Propanoyl-CoA + Orthophosphate <=> Propanoyl phosphate + CoA (R00921, EC 2.3.1.8). Catalysed by phosphate acetyltransferase: SmuNN2025_0990.
2-Oxobutanoate <=> Propanoyl-CoA. 2-Oxobutanoate + CoA <=> Propanoyl-CoA + Formate (R06987, EC 2.3.1.54). Catalysed by formate C-acetyltransferase: pf1 (SmuNN2025_1558).
Enzyme N6-(dihydrolipoyl)lysine => Enzyme N6-(lipoyl)lysine. Enzyme N6-(dihydrolipoyl)lysine + NAD+ <=> Enzyme N6-(lipoyl)lysine + NADH + H+ (R07618, EC 1.8.1.4). Catalysed by dihydrolipoyl dehydrogenase: adhD (SmuNN2025_0118), pdhD (SmuNN2025_0677).
Propanoate <=> Propanoyl phosphate. ATP + Propanoate <=> ADP + Propanoyl phosphate (R01353, EC 2.7.2.1). Catalysed by acetate kinase: ackA (SmuNN2025_0179).
Acetyl-CoA => Malonyl-CoA. ATP + Acetyl-CoA + HCO3- <=> ADP + Orthophosphate + Malonyl-CoA (R00742, EC 6.4.1.2). Catalysed by acetyl-CoA carboxylase, biotin carboxylase subunit: accC (SmuNN2025_0387); acetyl-CoA carboxylase carboxyl transferase subunit alpha: accA (SmuNN2025_0389); acetyl-CoA carboxylase carboxyl transferase subunit beta: accB (SmuNN2025_0388); acetyl-CoA carboxylase biotin carboxyl carrier protein: bccP (SmuNN2025_0385).
2-Hydroxybutanoic acid <=> 2-Oxobutanoate. 2-Hydroxybutanoic acid + NAD+ <=> 2-Oxobutanoate + NADH + H+ (R01000, EC 1.1.1.27). Catalysed by L-lactate dehydrogenase: ldh (SmuNN2025_0926).
Hydroxyacetone => Propane-1,2-diol. Propane-1,2-diol + NAD+ <=> Hydroxyacetone + NADH + H+ (R10717, EC 1.1.1.6). Catalysed by glycerol dehydrogenase: gldA (SmuNN2025_1477).
(S)-Lactaldehyde <=> Methylglyoxal. (S)-Lactaldehyde + NAD+ <=> Methylglyoxal + NADH + H+ (R10715, EC 1.1.1.6). Catalysed by glycerol dehydrogenase: gldA.

Name of this pathway: Propanoate metabolism - Streptococcus mutans NN2025 (serotype c)
KEGG pathway smc00640
Class: Metabolism > Carbohydrate metabolism
